Organism: Panicum hallii
Source: MapMan bin assignment (PLAZA 5.0)

Biosynthesis (17):
Pahal.8G241000, Pahal.7G021800, Pahal.8G242200, Pahal.3G445200, Pahal.5G414400, Pahal.9G595800, Pahal.5G488800, Pahal.5G435000, Pahal.8G106100, Pahal.5G227800, Pahal.5G414500, Pahal.5G527800, Pahal.3G134400, Pahal.3G134500, Pahal.5G170300, Pahal.2G114500, Pahal.3G052700

Perception and signal transduction (39):
Pahal.1G095200, Pahal.1G405500, Pahal.1G436700, Pahal.1G448000, Pahal.2G053100, Pahal.2G341600, Pahal.3G073800, Pahal.3G119500, Pahal.3G138300, Pahal.3G143200, Pahal.3G184100, Pahal.3G208400, Pahal.3G488400, Pahal.3G488600, Pahal.4G023500, Pahal.4G094600, Pahal.4G207700, Pahal.4G293300, Pahal.4G313800, Pahal.5G165000, Pahal.5G208700, Pahal.5G404800, Pahal.5G430100, Pahal.5G496200, Pahal.5G504700,
Pahal.6G007400, Pahal.6G043000, Pahal.6G267100, Pahal.7G129000, Pahal.7G319400, Pahal.8G115200, Pahal.8G115300, Pahal.8G186600, Pahal.9G050400, Pahal.9G092300, Pahal.9G160300, Pahal.9G160500, Pahal.9G528200, Pahal.9G576300

Conjugation and degradation (12):
Pahal.2G434200, Pahal.3G009200, Pahal.3G009300, Pahal.3G224900, Pahal.5G131200, Pahal.5G147500, Pahal.7G188600, Pahal.7G188700, Pahal.7G328950, Pahal.8G010300, Pahal.8G190700, Pahal.9G421100

Transport (25):
Pahal.1G301800, Pahal.1G302100, Pahal.1G382200, Pahal.2G178200, Pahal.2G314600, Pahal.2G323500, Pahal.2G324100, Pahal.2G360900, Pahal.3G019450, Pahal.3G169600, Pahal.3G497900, Pahal.4G056900, Pahal.4G267000, Pahal.5G041700, Pahal.5G113200, Pahal.5G122200, Pahal.5G182100, Pahal.5G229600, Pahal.5G493100, Pahal.7G176700, Pahal.7G310400, Pahal.8G021300, Pahal.8G075000, Pahal.9G155000, Pahal.9G620200

MapMan bin: Phytohormone action > auxin
Identifier: 11.2
Parent bin: Phytohormone action
Child terms with annotated genes: Phytohormone action > auxin > biosynthesis (17); Phytohormone action > auxin > perception and signal transduction (39); Phytohormone action > auxin > conjugation and degradation (12); Phytohormone action > auxin > transport (25)
